Organism: Roseibium hamelinense. Proteins placed by automatic annotation (unreviewed entries).

Sub-pathway: AMP from ADP
Step 1 of 1: adenylate kinase (EC 2.7.4.3). Genes: adk (JM93_04200, A0A562SFD2)
  AMP + ATP = 2 ADP [RHEA:12973]

Sub-pathway: AMP from adenine
Step 1 of 1: adenine phosphoribosyltransferase (EC 2.4.2.7). Genes: apt (JM93_02831, A0A562SY83)
  AMP + diphosphate = 5-phospho-alpha-D-ribose 1-diphosphate + adenine [RHEA:16609]

Pathway: AMP biosynthesis via salvage pathway (purine metabolism) in Roseibium hamelinense.
